# Protein modification > tyrosine sulfation

Organism: Oryza sativa Kitaake
Source: MapMan bin assignment (PLAZA 5.0)

Protein modification > tyrosine sulfation > tyrosyl protein sulfotransferase (1):
OsKitaake06g041700

Identifier: 18.6
Parent bin: Protein modification
Child terms with annotated genes: Protein modification > tyrosine sulfation > tyrosyl protein sulfotransferase (1)
